Receptor: B6U4I3
Organism: Zea mays

Ligands in cell-cell communication lists:
A0A3L6E1W8: listed by PlantPhoneDB; from orthologs
A0A3L6EHF9: listed by PlantPhoneDB; from orthologs
B4G1H3: listed by PlantPhoneDB; from orthologs
B6UB39: listed by PlantPhoneDB; from orthologs